Organism: Sediminibacterium TEGAF015, genome GCF_025997995.1 (Bacteroidota); 3 of 8 orthologous groups of one pathway present.

- UbiE, Ubiquinone/menaquinone biosynthesis C-methylase UbiE/MenG (COG2226): TEGAF0_RS00765 (WP_264899257.1, 211 aa), TEGAF0_RS03875 (WP_264900217.1, 238 aa), TEGAF0_RS04265 (WP_264900342.1, 190 aa), TEGAF0_RS05565 (WP_264900722.1, 272 aa), TEGAF0_RS08510 (WP_264897729.1, 293 aa), TEGAF0_RS08905 (WP_264897825.1, 243 aa), TEGAF0_RS09010 (WP_264897846.1, 253 aa), TEGAF0_RS11900 (WP_264898521.1, 247 aa), TEGAF0_RS13115 (WP_264898894.1, 331 aa)
- BioF, 7-keto-8-aminopelargonate synthetase (COG0156; EC 2.3.1.47): TEGAF0_RS03840 (WP_264900203.1, 421 aa), TEGAF0_RS08295 (WP_264897656.1, 395 aa), TEGAF0_RS10090 (WP_264898056.1, 402 aa)
- BirA2, Biotin-protein ligase (COG0340; EC 6.3.4.15): TEGAF0_RS11025 (WP_264901233.1, 249 aa)
Not found in this genome: CypX (COG2124), BioW (COG1424), BioA (COG0161), BioD (COG0132), BioB (COG0502)

Pathway or system: Biotin biosynthesis.
